EMBL GEMs Actinoplanes philippinensis DSM 43019: Glycolysis
Organism: Actinoplanes philippinensis DSM 43019
3 reactions and 2 genes.
The model file names no subsystems; reactions are grouped by the subsystem or pathway that their identifiers have in BiGG, VMH, KEGG or MetaCyc, so a group may be only a fragment of its pathway.

1. Dehydrogluconokinase, EC 2.7.1.13
   ATP + 2 H+ + 2-Dehydro-D-gluconate -> ADP + 6-Phospho-2-dehydro-D-gluconate  (cytosol)
   Genes: WP_093614407.1

2. Phosphogluconate 2 dehydrogenase, EC 1.1.1.43
   NADPH + 6-Phospho-2-dehydro-D-gluconate <-> 6-Phospho-D-gluconate + 2 H+ + NADP+  (cytosol)
   Genes: WP_093612678.1

3. GADktpp, EC 1.1.99.3
   FAD [cytosol] + D-Gluconate [periplasm] <-> FADH2 [cytosol] + 2-Dehydro-D-gluconate [periplasm]